L-lysine degradation VI in Roseitalea porphyridii
Subsystem of Roseitalea-porphyridii (paromita98/RECONSTRUCTION-OF-GENOME-SCALE-METABOLIC-MODEL), a genome-scale metabolic model of Roseitalea porphyridii. It holds 4 reactions.

1. L-Lysine:2-oxoglutarate 6-aminotransferase (rxn00317_c0), EC 2.6.1.36
   2-Oxoglutarate + L-Lysine <=> L-Glutamate + 2-Aminoadipate 6-semialdehyde  (cytosol)
   KEGG R00457; MetaNetX MNXR106540

2. L-2-Aminoadipate-6-semialdehyde:NAD+ 6-oxidoreductase (rxn02226_c0), EC 1.2.1.31
   H2O + NAD + 2-Aminoadipate 6-semialdehyde <=> 2 H+ + NADH + L-2-Aminoadipate  (cytosol)
   KEGG R03102; MetaNetX MNXR95158

3. L-2-Aminoadipate-6-semialdehyde:NADP+ 6-oxidoreductase (rxn02227_c0), EC 1.2.1.31
   H2O + NADP + 2-Aminoadipate 6-semialdehyde <=> 2 H+ + NADPH + L-2-Aminoadipate  (cytosol)
   KEGG R03103; MetaNetX MNXR107948

4. L-2-Aminoadipate-6-semialdehyde:NAD(P)+ 6-oxidoreductase (rxn02224_c0), EC 1.2.1.31
   PPi + alpha-Aminoadipoyl-C6-AMP => ATP + L-2-Aminoadipate  (cytosol)
   KEGG R03098; MetaNetX MNXR107947